Protein neddylation in Serilophus lunatus

Class: Protein modification. Proteins placed by automatic annotation (unreviewed entries).

Other members. Genes: Nae1 (SERLUN_R06313, A0A7L1CRU0), Uba3_0 (SERLUN_R12878, A0A7L1D2Z4), Uba3_1 (SERLUN_R13801, A0A7L1DKW8)
